Organism: Homo sapiens
Evidence: text mining, prediction, high-throughput screens or automatic expansion of pathway diagrams; not curated as such by hand

Text-mined or predicted regulation:
1. Transcription factors without a cited paper, each regulates transcription of [this gene product]: AHR, ARNT, ASCL1, BMAL1, EOMES, LEF1, MAFG, NANOG, NCOA3, NME2, PAX8, POU5F1, REST, SIX2, SMAD4, SOX11, ZNF143 [ReMap, DoRothEA confidence D]; CEBPA, CTCF, EGR1, ESR1, FOS, FOXA1, GATA3, PRDM14, RUNX1, SOX2, STAT1, TFAP2C [PAZAR, DoRothEA confidence D]; CLOCK [JASPAR, ReMap, DoRothEA confidence C]; MAFF, MAFK [ENCODE-proximal, ReMap, DoRothEA confidence D]; MITF [PAZAR, ReMap, DoRothEA confidence B]; MYOD1 [ARACNe-GTEx, ReMap, DoRothEA confidence C]

Target: RBFOX1
Identifier: Q9NWB1
Protein name: RNA binding protein fox-1 homolog 1